Acetyl-CoA biosynthesis in Phytophthora kernoviae

Class: Metabolic intermediate biosynthesis. Proteins placed by automatic annotation (unreviewed entries).

Sub-pathway: acetyl-CoA from acetate
Step 1 of 2: acetate kinase (EC 2.7.2.1). Genes: BBO99_00004457 (A0A3R7KB39)
  acetate + ATP = acetyl phosphate + ADP [RHEA:11352]
